# Araha.11104s0004 targets

Organism: Arabidopsis halleri
Source: PlantRegMap
Method: promoter scan with the factor's binding motif, no further support

Genes with the motif in their promoter (257):
Araha.0018s0029, Araha.0173s0006, Araha.0293s0001, Araha.0368s0013, Araha.0374s0005, Araha.0386s0002, Araha.0408s0005, Araha.0420s0003, Araha.0425s0016, Araha.0490s0003, Araha.0503s0005, Araha.0550s0007, Araha.0550s0008, Araha.0569s0004, Araha.0632s0013, Araha.0632s0031, Araha.0746s0007, Araha.0764s0010, Araha.0881s0011, Araha.0937s0004, Araha.0971s0002, Araha.10043s0002, Araha.10071s0001, Araha.10136s0005, Araha.10230s0008,
Araha.10246s0004, Araha.10415s0003, Araha.10584s0001, Araha.10683s0005, Araha.10867s0001, Araha.11010s0007, Araha.11242s0013, Araha.11287s0001, Araha.11355s0002, Araha.1138s0005, Araha.1138s0006, Araha.1138s0019, Araha.1159s0009, Araha.11699s0001, Araha.11756s0236, Araha.11756s0359, Araha.12075s0002, Araha.12544s0005, Araha.12691s0004, Araha.12732s0016, Araha.1276s0002, Araha.12795s0010, Araha.12834s0002, Araha.12834s0003, Araha.12850s0001,
Araha.1298s0009, Araha.1304s0009, Araha.1304s0010, Araha.13184s0003, Araha.13412s0002, Araha.13488s0001, Araha.1389s0001, Araha.13948s0003, Araha.1407s0025, Araha.1407s0035, Araha.1407s0036, Araha.14221s0001, Araha.14227s0011, Araha.14249s0001, Araha.14295s0002, Araha.14376s0008, Araha.14380s0001, Araha.14770s0001, Araha.14871s0002, Araha.14911s0002, Araha.14911s0003, Araha.15034s0001, Araha.1503s0014, Araha.15091s0004, Araha.1523s0008,
Araha.1523s0009, Araha.15395s0001, Araha.15624s0009, Araha.15627s0016, Araha.15784s0001, Araha.15891s0001, Araha.16057s0004, Araha.1615s0003, Araha.1635s0008, Araha.16361s0003, Araha.1654s0002, Araha.1657s0017, Araha.16626s0001, Araha.17006s0011, Araha.17461s0010, Araha.17470s0003, Araha.17470s0004, Araha.17785s0001, Araha.18319s0003, Araha.18361s0001, Araha.18435s0001, Araha.18545s0005, Araha.18658s0001, Araha.18845s0001, Araha.1906s0002,
Araha.1918s0012, Araha.1918s0013, Araha.19469s0001, Araha.1947s0007, Araha.19506s0001, Araha.1975s0001, Araha.2017s0005, Araha.20405s0006, Araha.20533s0001, Araha.20765s0002, Araha.21581s0002, Araha.21679s0010, Araha.21908s0003, Araha.21908s0006, Araha.2193s0003, Araha.22879s0001, Araha.2296s0008, Araha.23024s0001, Araha.23250s0002, Araha.23363s0008, Araha.23532s0001, Araha.23607s0002, Araha.23607s0003, Araha.24127s0001, Araha.2449s0002,
Araha.2449s0004, Araha.2470s0002, Araha.24789s0008, Araha.24820s0002, Araha.24867s0012, Araha.2490s0016, Araha.2490s0017, Araha.25299s0009, Araha.25676s0014, Araha.2597s0018, Araha.26183s0001, Araha.27097s0002, Araha.27186s0001, Araha.27544s0006, Araha.27578s0001, Araha.2763s0001, Araha.2817s0002, Araha.2822s0003, Araha.28706s0003, Araha.28819s0002, Araha.29100s0003, Araha.29128s0004, Araha.29206s0001, Araha.29780s0001, Araha.30022s0002,
Araha.30022s0003, Araha.3034s0018, Araha.3034s0028, Araha.30457s0001, Araha.30517s0001, Araha.30813s0001, Araha.30867s0002, Araha.30867s0004, Araha.3105s0004, Araha.3105s0047, Araha.31279s0003, Araha.31973s0002, Araha.3199s0021, Araha.3226s0002, Araha.3271s0005, Araha.33306s0001, Araha.3362s0028, Araha.3362s0032, Araha.33890s0001, Araha.3425s0002, Araha.34499s0001, Araha.3451s0014, Araha.34620s0001, Araha.34912s0002, Araha.3499s0005,
Araha.3515s0001, Araha.3550s0001, Araha.36079s0001, Araha.36079s0003, Araha.36101s0002, Araha.36759s0001, Araha.37005s0001, Araha.37102s0001, Araha.37122s0001, Araha.37254s0001, Araha.37462s0002, Araha.38299s0002, Araha.3835s0001, Araha.3842s0004, Araha.39200s0005, Araha.39649s0001, Araha.4027s0008, Araha.4041s0001, Araha.40563s0001, Araha.40655s0001, Araha.41031s0001, Araha.42325s0002, Araha.4235s0003, Araha.4249s0002, Araha.4249s0018,
Araha.4260s0002, Araha.4285s0006, Araha.43003s0003, Araha.43842s0001, Araha.4425s0008, Araha.4507s0004, Araha.4507s0006, Araha.45289s0002, Araha.4531s0020, Araha.4706s0028, Araha.4747s0016, Araha.47829s0001, Araha.4802s0004, Araha.48303s0001, Araha.4830s0002, Araha.4866s0001, Araha.4890s0004, Araha.5002s0003, Araha.5052s0006, Araha.50740s0001, Araha.50900s0001, Araha.51484s0001, Araha.53526s0001, Araha.5427s0002, Araha.55507s0002,
Araha.5597s0010, Araha.56668s0002, Araha.5785s0005, Araha.59587s0002, Araha.6040s0005, Araha.6051s0002, Araha.6410s0001, Araha.6581s0002, Araha.6655s0001, Araha.66827s0001, Araha.67016s0001, Araha.6729s0005, Araha.67978s0002, Araha.67978s0003, Araha.7109s0005, Araha.7223s0007, Araha.7395s0007, Araha.7683s0002, Araha.7837s0004, Araha.7837s0008, Araha.7876s0001, Araha.8073s0001, Araha.8175s0007, Araha.8200s0005, Araha.8220s0006,
Araha.8490s0005, Araha.9346s0001, Araha.9544s0006, Araha.9614s0006, Araha.9823s0001, Araha.9875s0001, Araha.9960s0002
